# Cell division > cell cycle organisation > cell cycle control > CYCLIN-dependent protein kinase complex > catalytic component CDKD

Organism: Physcomitrium patens
Source: MapMan bin assignment (MapMan store resource 542)

Genes assigned to this bin (3):
- pp3c14_5110v3.1
- pp3c1_19220v3.1
- pp3c2_15020v3.1

Identifier: 13.2.1.2.4
Parent bin: Cell division > cell cycle organisation > cell cycle control > CYCLIN-dependent protein kinase complex
